Phosphatidylcholine biosynthesis in Actinidia rufa

Class: Phospholipid metabolism. Proteins placed by automatic annotation (unreviewed entries).

Member: phosphatidyl-N-methylethanolamine N-methyltransferase (EC 2.1.1.71). Genes: Acr_23g0002640 (A0A7J0GM35)
  a 1,2-diacyl-sn-glycero-3-phospho-N,N-dimethylethanolamine + S-adenosyl-L-methionine = a 1,2-diacyl-sn-glycero-3-phosphocholine + S-adenosyl-L-homocysteine + H(+) [RHEA:32739]
  a 1,2-diacyl-sn-glycero-3-phospho-N-methylethanolamine + S-adenosyl-L-methionine = a 1,2-diacyl-sn-glycero-3-phospho-N,N-dimethylethanolamine + S-adenosyl-L-homocysteine + H(+) [RHEA:32735]
Other members. Genes: Acr_16g0006270 (A0A7J0FZ92), Acr_28g0005740 (A0A7J0H9X0)
